Organism: Reticulibacter mediterranei. Proteins placed by automatic annotation (unreviewed entries).

Sub-pathway: S-methyl-5-thio-alpha-D-ribose 1-phosphate from S-methyl-5'-thioadenosine (phosphorylase route)
Step 1 of 1: S-methyl-5'-thioadenosine phosphorylase (EC 2.4.2.28). Genes: mtnP (KSF_013340, A0A8J3IBF5)
  S-methyl-5'-thioadenosine + phosphate = 5-(methylsulfanyl)-alpha-D-ribose 1-phosphate + adenine [RHEA:11852]

Sub-pathway: L-methionine from S-methyl-5-thio-alpha-D-ribose 1-phosphate
Step 1 of 6: S-methyl-5-thioribose-1-phosphate isomerase (EC 5.3.1.23). Genes: mtnA (KSF_058180, A0A8J3N4W8)
  5-(methylsulfanyl)-alpha-D-ribose 1-phosphate = 5-(methylsulfanyl)-D-ribulose 1-phosphate [RHEA:19989]

Pathway: L-methionine biosynthesis via salvage pathway (amino-acid biosynthesis) in Reticulibacter mediterranei.
